# Teichoic acid biosynthesis - Desulfosarcina alkanivorans
KEGG pathway dalk00552
Organism: Desulfosarcina alkanivorans (Prokaryotes > Bacteria > Thermodesulfobacteriota > Desulfosarcina)
Genes are placed on KEGG's reference pathway by orthology. The organism may not use every step.
Only part of this genome's gene assignments is listed here.
Class: Metabolism > Glycan biosynthesis and metabolism

Reactions
* di-trans,poly-cis-Undecaprenyl diphosphate => di-trans,poly-cis-Undecaprenyl phosphate. di-trans,poly-cis-Undecaprenyl diphosphate + H2O <=> di-trans,poly-cis-Undecaprenyl phosphate + Orthophosphate (R05627, EC 3.6.1.27). Catalysed by undecaprenyl-diphosphatase: uppP4 (DSCA_49520).
* UDP-N-acetyl-D-glucosamine + di-trans,poly-cis-Undecaprenyl phosphate => N-Acetyl-alpha-D-glucosaminyl-diphospho-ditrans,octacis-undecaprenol. UDP-N-acetyl-D-glucosamine + di-trans,poly-cis-Undecaprenyl phosphate <=> N-Acetyl-alpha-D-glucosaminyl-diphospho-ditrans,octacis-undecaprenol + UMP (R12859, EC 2.7.8.33). Catalysed by UDP-GlcNAc:undecaprenyl-phosphate/decaprenyl-phosphate GlcNAc-1-phosphate transferase: DSCA_09600.
* N-Acetyl-alpha-D-glucosaminyl-diphospho-ditrans,octacis-undecaprenol + UDP-N-acetyl-D-mannosamine => N-Acetyl-beta-D-mannosaminyl-(1->4)-N-acetyl-alpha-D-glucosaminyl-diphospho-ditrans,octacis-undecaprenol. UDP-N-acetyl-D-mannosamine + N-Acetyl-alpha-D-glucosaminyl-diphospho-ditrans,octacis-undecaprenol <=> N-Acetyl-beta-D-mannosaminyl-(1->4)-N-acetyl-alpha-D-glucosaminyl-diphospho-ditrans,octacis-undecaprenol + UDP (R06129, EC 2.4.1.187). Catalysed by N-acetylglucosaminyldiphosphoundecaprenol N-acetyl-beta-D-mannosaminyltransferase: tagA (DSCA_20030).
